Clusters of the STRING functional association network
Organism: Daphnia magna

Tetrahydrofolate dehydrogenase/cyclohydrolase, and Formyl transferase, C-terminal: APZ42_014310, APZ42_003131, APZ42_003022, APZ42_032665, APZ42_031793, APZ42_020866
Mixed, incl. The canonical retinoid cycle in rods (twilight vision), and Villin/Gelsolin: APZ42_030077, APZ42_011834, APZ42_028239, APZ42_014449, APZ42_012813, APZ42_012792, APZ42_011821, APZ42_032699, APZ42_032294, APZ42_029504, APZ42_027647, APZ42_026765, APZ42_025082, APZ42_024646, APZ42_022323, APZ42_016911
Histidine catabolism: APZ42_031883, APZ42_012844, APZ42_013597, APZ42_013400, APZ42_024493
Mixed, incl. Villin/Gelsolin, and SAM domain: APZ42_030077, APZ42_028239, APZ42_012792, APZ42_032699, APZ42_032294, APZ42_029504, APZ42_027647, APZ42_026765, APZ42_024646, APZ42_016911
Biosynthesis of unsaturated fatty acids, and Aldo-keto reductase: APZ42_020349, APZ42_020789, APZ42_021391, APZ42_019315, APZ42_020354, APZ42_019970, APZ42_017875, APZ42_016775, APZ42_022878, APZ42_012479, APZ42_012481, APZ42_011308, APZ42_011901, APZ42_011360, APZ42_014558, APZ42_023716, APZ42_013139, APZ42_028678, APZ42_017868, APZ42_022993, APZ42_020870, APZ42_002320, APZ42_011362, APZ42_015889, APZ42_015984, APZ42_015554, APZ42_014568, APZ42_014567, APZ42_012880, APZ42_011361, APZ42_011352, APZ42_011366, APZ42_011721, APZ42_002319, APZ42_000701, EOG090X097L, APZ42_030678, APZ42_029330, APZ42_029133, APZ42_029034, APZ42_025076, APZ42_024104, APZ42_022579, APZ42_020809, APZ42_020264, APZ42_018900, APZ42_018566, APZ42_018283, APZ42_017894, APZ42_017729, APZ42_016545
Biosynthesis of unsaturated fatty acids: APZ42_020349, APZ42_020789, APZ42_020354, APZ42_019970, APZ42_017875, APZ42_022878, APZ42_011308, APZ42_011360, APZ42_017868, APZ42_020870, APZ42_002320, APZ42_011362, APZ42_015984, APZ42_012880, APZ42_011361, APZ42_011352, APZ42_011366, APZ42_011721, APZ42_002319, APZ42_000701, EOG090X097L, APZ42_030678, APZ42_029330, APZ42_029133, APZ42_029034, APZ42_025076, APZ42_024104, APZ42_022579, APZ42_020809, APZ42_020264, APZ42_018900, APZ42_018283, APZ42_017894, APZ42_016545
Biosynthesis of unsaturated fatty acids: APZ42_020349, APZ42_020789, APZ42_020354, APZ42_017875, APZ42_022878, APZ42_011360, APZ42_017868, APZ42_020870, APZ42_002320, APZ42_011362, APZ42_015984, APZ42_011361, APZ42_011352, APZ42_011366, APZ42_002319, EOG090X097L, APZ42_030678, APZ42_029330, APZ42_029133, APZ42_029034, APZ42_024104, APZ42_022579, APZ42_020809, APZ42_020264, APZ42_018283, APZ42_017894, APZ42_016545
Biosynthesis of unsaturated fatty acids: APZ42_020349, APZ42_020789, APZ42_020354, APZ42_017875, APZ42_022878, APZ42_011360, APZ42_017868, APZ42_002320, APZ42_011362, APZ42_015984, APZ42_011352, APZ42_002319, EOG090X097L, APZ42_030678, APZ42_029330, APZ42_029133, APZ42_029034, APZ42_024104, APZ42_022579, APZ42_020809, APZ42_018283, APZ42_017894
Fatty acid metabolism, and Negative regulation of DNA endoreduplication: APZ42_020789, APZ42_020354, APZ42_017875, APZ42_022878, APZ42_011360, APZ42_011362, APZ42_015984, APZ42_011352, EOG090X097L, APZ42_030678, APZ42_029330, APZ42_029133, APZ42_029034, APZ42_020809, APZ42_018283
Very long-chain fatty acid biosynthetic process, and Negative regulation of DNA endoreduplication: APZ42_020354, APZ42_017875, APZ42_022878, APZ42_011362, APZ42_015984, EOG090X097L, APZ42_030678, APZ42_029330, APZ42_020809, APZ42_018283
Very long-chain fatty acid biosynthetic process: APZ42_022878, APZ42_015984, EOG090X097L, APZ42_029330, APZ42_018283
Mixed, incl. Fascin domain, and Glutaredoxin: APZ42_028239, APZ42_032699, APZ42_032294, APZ42_029504, APZ42_016911
Aldo-keto reductase, and Steroid dehydrogenase activity: APZ42_021391, APZ42_019315, APZ42_016775, APZ42_012479, APZ42_012481, APZ42_011901, APZ42_014558, APZ42_023716, APZ42_013139, APZ42_028678, APZ42_022993, APZ42_015889, APZ42_015554, APZ42_014568, APZ42_014567, APZ42_018566, APZ42_017729
Mixed, incl. Steroid dehydrogenase activity, and Cyanocobalamin reductase (cyanide-eliminating) activity: APZ42_016775, APZ42_012479, APZ42_012481, APZ42_014558, APZ42_023716, APZ42_013139, APZ42_028678, APZ42_022993, APZ42_015889, APZ42_014568, APZ42_018566
Mixed, incl. Enone reductase activity, and Aldo-keto reductase: APZ42_012481, APZ42_014558, APZ42_028678, APZ42_022993, APZ42_015889, APZ42_018566
Aldo-keto reductase, and Inositol metabolic process: APZ42_021391, APZ42_019315, APZ42_011901, APZ42_015554, APZ42_017729
Cytochrome P450, and Oxidoreductase FAD/NAD(P)-binding: APZ42_028389, APZ42_027205, APZ42_030379, APZ42_012519, APZ42_017615, APZ42_015809, APZ42_021100, APZ42_024195, APZ42_028739, APZ42_017098, APZ42_022589, APZ42_026062, APZ42_015742, APZ42_015799, APZ42_015115, EOG090X027R, APZ42_011011, APZ42_004688, APZ42_004687, APZ42_001564, APZ42_001303, APZ42_033197, APZ42_032459, APZ42_029696, APZ42_028687, APZ42_028681, APZ42_028691, APZ42_027630, APZ42_027193, APZ42_027006, APZ42_027005, APZ42_026001, APZ42_025282, APZ42_024938, APZ42_024672, APZ42_023761, APZ42_023594, APZ42_022367, APZ42_022384, APZ42_022383, APZ42_022560, APZ42_022570, APZ42_022057, APZ42_021108, APZ42_019917, APZ42_019407, APZ42_017197, APZ42_017110
Cytochrome P450, and Oxidoreductase FAD/NAD(P)-binding: APZ42_028389, APZ42_027205, APZ42_030379, APZ42_012519, APZ42_017615, APZ42_015809, APZ42_021100, APZ42_024195, APZ42_028739, APZ42_017098, APZ42_022589, APZ42_026062, APZ42_015799, APZ42_015115, EOG090X027R, APZ42_011011, APZ42_004688, APZ42_004687, APZ42_001564, APZ42_033197, APZ42_032459, APZ42_029696, APZ42_028681, APZ42_028691, APZ42_027630, APZ42_027193, APZ42_027006, APZ42_025282, APZ42_024938, APZ42_023761, APZ42_023594, APZ42_022367, APZ42_022384, APZ42_022383, APZ42_022560, APZ42_022570, APZ42_022057, APZ42_021108, APZ42_019917, APZ42_017197, APZ42_017110
Cytochrome P450: APZ42_027205, APZ42_030379, APZ42_012519, APZ42_017615, APZ42_015809, APZ42_021100, APZ42_024195, APZ42_028739, APZ42_022589, APZ42_026062, APZ42_015799, APZ42_011011, APZ42_004688, APZ42_004687, APZ42_001564, APZ42_032459, APZ42_029696, APZ42_028681, APZ42_028691, APZ42_027630, APZ42_027193, APZ42_027006, APZ42_025282, APZ42_024938, APZ42_023761, APZ42_022384, APZ42_022560, APZ42_022570, APZ42_021108, APZ42_017197, APZ42_017110
Cytochrome P450: APZ42_027205, APZ42_012519, APZ42_017615, APZ42_024195, APZ42_028739, APZ42_022589, APZ42_026062, APZ42_015799, APZ42_011011, APZ42_004688, APZ42_004687, APZ42_001564, APZ42_032459, APZ42_029696, APZ42_028681, APZ42_028691, APZ42_027630, APZ42_025282, APZ42_024938, APZ42_023761, APZ42_022384, APZ42_022560, APZ42_021108, APZ42_017197, APZ42_017110
Cytochrome P450, E-class, group I, and Cytochrome P450, E-class, group II: APZ42_027205, APZ42_017615, APZ42_024195, APZ42_028739, APZ42_022589, APZ42_026062, APZ42_015799, APZ42_004688, APZ42_004687, APZ42_001564, APZ42_032459, APZ42_029696, APZ42_028681, APZ42_027630, APZ42_024938, APZ42_022384, APZ42_021108, APZ42_017110
Mixed, incl. Insect hormone biosynthesis, and Cytochrome P450, E-class, group II: APZ42_027205, APZ42_017615, APZ42_022589, APZ42_026062, APZ42_015799, APZ42_004687, APZ42_001564, APZ42_032459, APZ42_029696, APZ42_027630, APZ42_021108, APZ42_017110
Steroid hydroxylase activity, and Insect hormone biosynthesis: APZ42_027205, APZ42_017615, APZ42_026062, APZ42_015799, APZ42_001564
Mixed, incl. Cytochrome P450, E-class, group IV, and Alpha-kinase family: APZ42_012519, APZ42_011011, APZ42_028691, APZ42_025282, APZ42_023761, APZ42_022560, APZ42_017197
Mixed, incl. Miscellaneous substrates, and Cytochrome P450, E-class, group II: APZ42_030379, APZ42_015809, APZ42_021100, APZ42_027193, APZ42_027006, APZ42_022570
Oxidoreductase FAD/NAD(P)-binding, and Molybdenum ion binding: APZ42_028389, APZ42_017098, APZ42_015115, EOG090X027R, APZ42_033197, APZ42_023594, APZ42_022367, APZ42_022383, APZ42_022057, APZ42_019917
cytochrome-b5 reductase activity, acting on NAD(P)H, and Molybdenum ion binding: APZ42_028389, APZ42_017098, APZ42_015115, APZ42_033197, APZ42_019917
Mixed, incl. Domain in Myosin and Kinesin Tails, and Stereocilium bundle: APZ42_011834, APZ42_014449, APZ42_012813, APZ42_025082, APZ42_022323
Steroid biosynthetic process, and Endogenous sterols: APZ42_015859, APZ42_022871, APZ42_025850, APZ42_013144, APZ42_019406, APZ42_021410, APZ42_027267, APZ42_015838, APZ42_030296, APZ42_024515, APZ42_019401, APZ42_031794, APZ42_028792, APZ42_023089, APZ42_022393, APZ42_019404, APZ42_020055, APZ42_018369, APZ42_004267, APZ42_015815, APZ42_015550, APZ42_013660, APZ42_002518, APZ42_001263, APZ42_000953, APZ42_000624, APZ42_000401, APZ42_032523, APZ42_027441, APZ42_027087, APZ42_022368, APZ42_022695, APZ42_017194, APZ42_017192
Sterol biosynthetic process, and 3-beta-hydroxy-delta5-steroid dehydrogenase activity: APZ42_015859, APZ42_022871, APZ42_025850, APZ42_013144, APZ42_019406, APZ42_021410, APZ42_027267, APZ42_015838, APZ42_030296, APZ42_024515, APZ42_019401, APZ42_031794, APZ42_028792, APZ42_023089, APZ42_022393, APZ42_019404, APZ42_018369, APZ42_004267, APZ42_015815, APZ42_015550, APZ42_013660, APZ42_002518, APZ42_001263, APZ42_000401, APZ42_032523, APZ42_027441, APZ42_027087, APZ42_017194, APZ42_017192
Sterol biosynthetic process, and 3-beta-hydroxy-delta5-steroid dehydrogenase activity: APZ42_015859, APZ42_022871, APZ42_025850, APZ42_013144, APZ42_019406, APZ42_021410, APZ42_027267, APZ42_015838, APZ42_030296, APZ42_024515, APZ42_031794, APZ42_028792, APZ42_023089, APZ42_018369, APZ42_004267, APZ42_015815, APZ42_015550, APZ42_013660, APZ42_002518, APZ42_000401, APZ42_032523, APZ42_027441, APZ42_027087, APZ42_017194
Steroid biosynthetic process: APZ42_015859, APZ42_022871, APZ42_025850, APZ42_021410, APZ42_027267, APZ42_030296, APZ42_024515, APZ42_031794, APZ42_028792, APZ42_023089, APZ42_018369, APZ42_004267, APZ42_015550, APZ42_013660, APZ42_002518, APZ42_032523, APZ42_027441, APZ42_027087
Cholesterol biosynthesis via desmosterol, and Sterol biosynthesis ERG24/DHCR-like: APZ42_015859, APZ42_025850, APZ42_030296, APZ42_031794, APZ42_023089, APZ42_018369, APZ42_004267, APZ42_015550, APZ42_002518, APZ42_027441
Cholesterol biosynthetic process, and Mycolic acid cyclopropane synthetase: APZ42_015859, APZ42_025850, APZ42_018369, APZ42_015550, APZ42_027441
Cholesterol biosynthesis via desmosterol: APZ42_030296, APZ42_031794, APZ42_023089, APZ42_004267, APZ42_002518
3-beta-hydroxy-delta5-steroid dehydrogenase activity, and Sterol biosynthetic process: APZ42_021410, APZ42_027267, APZ42_028792, APZ42_032523, APZ42_027087
Mediator complex, and Cytochrome P450 - arranged by substrate type: MED15, APZ42_030521, APZ42_017622, APZ42_014131, EOG090X0DK3, MED20, APZ42_025280, APZ42_025441, EOG090X0E0D, EOG090X0JK2, APZ42_018036, EOG090X0EJA, APZ42_028075, APZ42_014382, APZ42_006211, APZ42_003437, APZ42_026999, APZ42_026773, MED17, APZ42_025756, APZ42_025640, APZ42_014855, APZ42_015124, APZ42_015142, APZ42_014462, APZ42_011966, MED9, APZ42_011709, APZ42_008855, APZ42_002290, APZ42_034139, APZ42_033998, APZ42_033014, MED16, APZ42_032861, APZ42_030072, APZ42_028083, EOG090X0LXA, APZ42_027273, APZ42_026582, APZ42_025451, APZ42_025453, APZ42_025443, APZ42_022337, APZ42_022387, APZ42_022735, MED15-2, APZ42_021970, EOG090X0JFZ, EOG090X0DX5, APZ42_019414, APZ42_017805, APZ42_016544
Mediator complex, and Endogenous sterols: MED15, APZ42_030521, APZ42_014131, EOG090X0DK3, MED20, APZ42_025280, APZ42_025441, EOG090X0E0D, EOG090X0JK2, APZ42_018036, EOG090X0EJA, APZ42_028075, APZ42_014382, APZ42_003437, APZ42_026999, APZ42_026773, MED17, APZ42_025756, APZ42_025640, APZ42_015124, APZ42_015142, APZ42_014462, APZ42_011966, MED9, APZ42_011709, APZ42_008855, APZ42_002290, APZ42_034139, APZ42_033998, APZ42_033014, MED16, APZ42_032861, APZ42_030072, APZ42_028083, EOG090X0LXA, APZ42_027273, APZ42_026582, APZ42_025451, APZ42_025453, APZ42_025443, APZ42_022735, MED15-2, APZ42_021970, EOG090X0JFZ, EOG090X0DX5, APZ42_019414, APZ42_017805, APZ42_016544
Mediator complex: MED15, APZ42_030521, APZ42_014131, EOG090X0DK3, MED20, APZ42_025280, EOG090X0E0D, EOG090X0JK2, EOG090X0EJA, APZ42_028075, APZ42_014382, APZ42_003437, APZ42_026999, APZ42_026773, MED17, APZ42_025756, APZ42_025640, APZ42_015124, APZ42_015142, APZ42_014462, APZ42_011966, MED9, APZ42_011709, APZ42_008855, APZ42_002290, APZ42_034139, APZ42_033998, APZ42_033014, MED16, APZ42_032861, APZ42_030072, EOG090X0LXA, APZ42_027273, APZ42_026582, APZ42_025451, APZ42_025443, APZ42_022735, MED15-2, APZ42_021970, EOG090X0JFZ, EOG090X0DX5, APZ42_017805, APZ42_016544
Mediator complex: MED15, APZ42_030521, APZ42_014131, EOG090X0DK3, MED20, APZ42_025280, EOG090X0E0D, EOG090X0JK2, EOG090X0EJA, APZ42_028075, APZ42_014382, APZ42_026999, APZ42_026773, MED17, APZ42_025756, APZ42_015142, APZ42_014462, APZ42_011966, MED9, APZ42_011709, APZ42_008855, APZ42_034139, APZ42_033998, MED16, APZ42_032861, APZ42_030072, EOG090X0LXA, APZ42_027273, APZ42_026582, APZ42_025451, APZ42_025443, APZ42_022735, MED15-2, APZ42_021970, EOG090X0JFZ, EOG090X0DX5, APZ42_017805, APZ42_016544
